Organism: Chryseobacterium glaciei. Proteins placed by automatic annotation (unreviewed entries).

Sub-pathway: L-histidine from 5-phospho-alpha-D-ribose 1-diphosphate
Step 1 of 9: ATP phosphoribosyltransferase (EC 2.4.2.17). Genes: hisG (A0O34_19555, A0A172Y033)
  1-(5-phospho-beta-D-ribosyl)-ATP + diphosphate = 5-phospho-alpha-D-ribose 1-diphosphate + ATP [RHEA:18473]
Step 3 of 9: phosphoribosyl-AMP cyclohydrolase (EC 3.5.4.19); phosphoribosyl-ATP diphosphatase (EC 3.6.1.31). Genes: hisI (A0O34_19520, A0A172XZZ9)
  1-(5-phospho-beta-D-ribosyl)-5'-AMP + H2O = 1-(5-phospho-beta-D-ribosyl)-5-[(5-phospho-beta-D-ribosylamino)methylideneamino]imidazole-4-carboxamide [RHEA:20049]
  1-(5-phospho-beta-D-ribosyl)-ATP + H2O = 1-(5-phospho-beta-D-ribosyl)-5'-AMP + diphosphate + H(+) [RHEA:22828]
Step 4 of 9: 1-(5-phosphoribosyl)-5-[(5-phosphoribosylamino)methylideneamino]imidazole-4-carboxamide isomerase (EC 5.3.1.16). Genes: hisA (A0O34_19530, A0A172Y099)
  1-(5-phospho-beta-D-ribosyl)-5-[(5-phospho-beta-D-ribosylamino)methylideneamino]imidazole-4-carboxamide = 5-[(5-phospho-1-deoxy-D-ribulos-1-ylimino)methylamino]-1-(5-phospho-beta-D-ribosyl)imidazole-4-carboxamide [RHEA:15469]
Step 5 of 9: imidazole glycerol-phosphate synthase (EC 4.3.2.10). Genes: A0O34_14005 (A0A172XX31), hisF (A0O34_19525, A0A172Y264)
  5-[(5-phospho-1-deoxy-D-ribulos-1-ylimino)methylamino]-1-(5-phospho-beta-D-ribosyl)imidazole-4-carboxamide + L-glutamine = D-erythro-1-(imidazol-4-yl)glycerol 3-phosphate + 5-amino-1-(5-phospho-beta-D-ribosyl)imidazole-4-carboxamide + L-glutamate + H(+) [RHEA:24793]
Step 5 of 9: imidazole glycerol-phosphate synthase (EC 4.3.2.10); glutaminase (EC 3.5.1.2). Genes: hisH (A0O34_14000, A0A172XX04), hisH (A0O34_19535, A0A172Y1T8)
  5-[(5-phospho-1-deoxy-D-ribulos-1-ylimino)methylamino]-1-(5-phospho-beta-D-ribosyl)imidazole-4-carboxamide + L-glutamine = D-erythro-1-(imidazol-4-yl)glycerol 3-phosphate + 5-amino-1-(5-phospho-beta-D-ribosyl)imidazole-4-carboxamide + L-glutamate + H(+) [RHEA:24793]
  L-glutamine + H2O = L-glutamate + NH4(+) [RHEA:15889]
Step 6 of 9: imidazoleglycerol-phosphate dehydratase (EC 4.2.1.19); histidinol-phosphatase (EC 3.1.3.15). Genes: hisB (A0O34_19540, A0A172Y050)
  D-erythro-1-(imidazol-4-yl)glycerol 3-phosphate = 3-(imidazol-4-yl)-2-oxopropyl phosphate + H2O [RHEA:11040]
  L-histidinol phosphate + H2O = L-histidinol + phosphate [RHEA:14465]
Step 7 of 9: histidinol-phosphate transaminase (EC 2.6.1.9). Genes: hisC (A0O34_19545, A0A172Y0C8)
  L-histidinol phosphate + 2-oxoglutarate = 3-(imidazol-4-yl)-2-oxopropyl phosphate + L-glutamate [RHEA:23744]
Step 9 of 9: histidinol dehydrogenase (EC 1.1.1.23). Genes: hisD (A0O34_19550, A0A172XZX9)
  L-histidinol + 2 NAD(+) + H2O = L-histidine + 2 NADH + 3 H(+) [RHEA:20641]

Pathway: L-histidine biosynthesis (amino-acid biosynthesis) in Chryseobacterium glaciei.
